Pyrimidine salvage in Singulisphaera acidiphila DSM 18658

Genome GCF_000242455.2 (Planctomycetota); 8 of 11 orthologous groups present.

- Cdd, Cytidine deaminase (COG0295; EC 3.5.4.5): SINAC_RS15465 (WP_015246574.1, 136 aa)
- SsnA, Cytosine deaminase (COG0402; EC 3.5.4.1): SINAC_RS00285 (WP_015243704.1, 471 aa), SINAC_RS29780 (WP_015249271.1, 424 aa)
- Upp, Uracil phosphoribosyltransferase (COG0035; EC 2.4.2.9): SINAC_RS06995 (WP_015244984.1, 210 aa)
- PyrR, Uracil phosphoribosyltransferase (COG2065; EC 2.4.2.9): SINAC_RS14890 (WP_015246468.1, 181 aa)
- DeoA, Thymidine phosphorylase (COG0213; EC 2.4.2.4): SINAC_RS06990 (WP_015244983.1, 433 aa)
- NrdB, Ribonucleotide reductase beta subunit (COG0208; EC 1.17.4.1): SINAC_RS04390 (WP_015244484.1, 332 aa)
- NrdA, Ribonucleotide reductase alpha subunit (COG0209; EC 1.17.4.1): SINAC_RS04385 (WP_015244483.1, 801 aa), SINAC_RS15950 (WP_015246666.1, 1011 aa)
- Udp, Uridine phosphorylase (COG2820; EC 2.4.2.3): SINAC_RS16955 (WP_015246857.1, 256 aa)
Not found in this genome: Udk (COG0572), Tdk (COG1435), URH1 (COG1957)
